Organism: Ampithoe longimana. Proteins placed by automatic annotation (unreviewed entries).

Member: cytochrome-c oxidase (EC 7.1.1.9). Genes: L7X228, L7X237, L7X260, L7X268, L7X274, L7X278, L7X280, L7X6A8, L7X6B3, L7X6D6, L7X6E1, L7X6E7, L7X6F1, L7X706, L7X722, L7X727, L7X733, L7X751, L7X759, L7X771, L7X776, L7X795, L7X798, L7X7A3, L7X7A7, L7X9F1, L7X9F9, L7X9G7, L7X9H0, L7X9H4, L7X9H8, L7X9I3, COI (Q5BP55)
  4 Fe(II)-[cytochrome c] + O2 + 8 H(+)(in) = 4 Fe(III)-[cytochrome c] + 2 H2O + 4 H(+)(out) [RHEA:11436]

Pathway: oxidative phosphorylation (energy metabolism) in Ampithoe longimana.
